Lipoate biosynthesis in Rhodobaca barguzinensis alga05

Genome GCF_001870665.2 (Alphaproteobacteria); 2 of 3 orthologous groups present.

- LipA, Lipoate synthase (COG0320; EC 2.8.1.8): BG454_RS11405 (WP_071482139.1, 316 aa)
  [[Fe-S] cluster scaffold protein carrying a second [4Fe-4S](2+) cluster] + N(6)-octanoyl-L-lysyl-[protein] + 2 oxidized [2Fe-2S]-[ferredoxin] + 2 S-adenosyl-L-methionine + 4 H(+) = [[Fe-S] cluster scaffold protein] + N(6)-[(R)-dihydrolipoyl]-L-lysyl-[protein] + 4 Fe(3+) + 2 hydrogen sulfide + 2 5'-deoxyadenosine + 2 L-methionine + 2 reduced [2Fe-2S]-[ferredoxin]
- LipB, Lipoate-protein ligase B (COG0321; EC 2.3.1.181): BG454_RS09150 (WP_071482052.1, 220 aa)
  octanoyl-[ACP] + L-lysyl-[protein] = N(6)-octanoyl-L-lysyl-[protein] + holo-[ACP] + H(+)
Not found in this genome: LplA (COG0095)
